Glycine and Serine Metabolism in Gloeobacter violaceus PCC 7421
Subsystem of EMBL GEMs Gloeobacter violaceus PCC 7421, a genome-scale metabolic model of Gloeobacter violaceus PCC 7421. It holds 9 reactions and 8 genes.
The model file names no subsystems; reactions are grouped by the subsystem or pathway that their identifiers have in BiGG, VMH, KEGG or MetaCyc, so a group may be only a fragment of its pathway.

- L-Alanine + Glyoxylate <-> Glycine + Pyruvate in the cytosol. Alanine glyoxylate aminotransferase  irreversible (EC 2.6.1.44), encoded by NP_925266.1.
- L-Serine + 5,6,7,8-Tetrahydrofolate <-> Glycine + H2O + 5,10-Methylenetetrahydrofolate in the cytosol. Glycine hydroxymethyltransferase, reversible (EC 2.1.2.1), encoded by NP_927315.1.
- Nicotinamide adenine dinucleotide phosphate + D-Serine <-> 2-Aminomalonate semialdehyde + H+ + Nicotinamide adenine dinucleotide phosphate - reduced in the cytosol. D-serine dehydrogenase, encoded by NP_925100.1.
- Nicotinamide adenine dinucleotide phosphate + L-Serine <-> 2-Aminomalonate semialdehyde + H+ + Nicotinamide adenine dinucleotide phosphate - reduced in the cytosol. L-serine dehydrogenase (EC 1.1.1.276), encoded by NP_925100.1.
- 3-Phospho-D-glycerate + Nicotinamide adenine dinucleotide -> 3-Phosphohydroxypyruvate + H+ + Nicotinamide adenine dinucleotide - reduced in the cytosol. Phosphoglycerate dehydrogenase (EC 1.1.1.95), encoded by NP_925085.1 or NP_926722.1.
- 3-Phosphohydroxypyruvate + L-Glutamate -> 2-Oxoglutarate + O-Phospho-L-serine in the cytosol. Phosphoserine transaminase (EC 2.6.1.52), no gene assigned.
- H2O + O-Phospho-L-serine -> Phosphate + L-Serine in the cytosol. Phosphoserine phosphatase (L-serine) (EC 3.1.3.3), encoded by NP_926157.1.
- L-Serine -> Ammonium + Pyruvate in the cytosol. L-serine deaminase (EC 4.3.1.19), encoded by NP_925304.1.
- Nicotinamide adenine dinucleotide + L-Threonine -> L-2-Amino-3-oxobutanoate + H+ + Nicotinamide adenine dinucleotide - reduced in the cytosol. L-threonine dehydrogenase (EC 1.1.1.103), encoded by NP_923315.1.